One subsystem of EMBL GEMs Saccharomonospora azurea NA 128, a genome-scale metabolic model of Saccharomonospora azurea NA 128: 16 reactions and 17 genes.
The model file names no subsystems; reactions are grouped by the subsystem or pathway that their identifiers have in BiGG, VMH, KEGG or MetaCyc, so a group may be only a fragment of its pathway.

reaction | equation | compartment | EC | gene rule | PMID
Acetolactate synthase | H+ + 2 Pyruvate → (S)-2-Acetolactate + CO2 | cytosol | 2.2.1.6 | (WP_005440566.1 and WP_005444082.1) or (WP_005444081.1 and WP_005444082.1) | -
Dihydroxy-acid dehydratase (2,3-dihydroxy-3-methylbutanoate) | (R)-2,3-Dihydroxy-3-methylbutanoate → 3-Methyl-2-oxobutanoate + H2O | cytosol | 4.2.1.9 | WP_005440836.1 or WP_005444009.1 or WP_005444079.1 | -
2-isopropylmalate synthase | 3-Methyl-2-oxobutanoate + Acetyl-CoA + H2O → 3-Carboxy-3-hydroxy-4-methylpentanoate + CoA + H+ | cytosol | 2.3.3.13 | WP_005441818.1 or WP_005444090.1 | -
2-isopropylmalate hydratase | 2-Isopropylmaleate + H2O ⇌ 3-Carboxy-3-hydroxy-4-methylpentanoate | cytosol | 4.2.1.33 | WP_005444096.1 and WP_005444097.1 | -
Valine dehydrogenase | H2O + NAD+ + L-Valine ⇌ 3-Methyl-2-oxobutanoate + H+ + NADH + Ammonium | cytosol | 1.4.1.23, 1.4.1.9 | WP_005440212.1 | -
Valine transaminase | 2-Oxoglutarate + L-Valine ⇌ 3-Methyl-2-oxobutanoate + L-Glutamate | cytosol | 2.6.1.6 | WP_005448541.1 | -
Isoleucine transaminase | 2-Oxoglutarate + L-Isoleucine ⇌ (S)-3-Methyl-2-oxopentanoate + L-Glutamate | cytosol | 2.6.1.42 | WP_005448541.1 | -
Leucine transaminase | 2-Oxoglutarate + L-Leucine ⇌ 4-Methyl-2-oxopentanoate + L-Glutamate | cytosol | 2.6.1.67 | WP_005448541.1 | -
L leucine dehydrogenase | H2O + L-Leucine + NAD+ ⇌ 4-Methyl-2-oxopentanoate + H+ + NADH + Ammonium | cytosol | 1.4.1.9 | WP_005440212.1 | -
3-isopropylmalate dehydrogenase | 3-Carboxy-2-hydroxy-4-methylpentanoate + NAD+ → 3-Carboxy-4-methyl-2-oxopentanoate + H+ + NADH | cytosol | 1.1.1.85 | WP_005444087.1 | -
2-Oxo-4-methyl-3-carboxypentanoate decarboxylation | 3-Carboxy-4-methyl-2-oxopentanoate + H+ → 4-Methyl-2-oxopentanoate + CO2 | cytosol | 1.1.1.85 | none (spontaneous) | -
3-isopropylmalate dehydratase | 3-Carboxy-2-hydroxy-4-methylpentanoate ⇌ 2-Isopropylmaleate + H2O | cytosol | 4.2.1.33 | WP_005444096.1 and WP_005444097.1 | -
L-threonine deaminase | L-Threonine → 2-Oxobutanoate + Ammonium | cytosol | 4.3.1.19 | WP_005440941.1 or WP_040927820.1 or WP_040927917.1 | -
2-aceto-2-hydroxybutanoate synthase | 2-Oxobutanoate + H+ + Pyruvate → (S)-2-Aceto-2-hydroxybutanoate + CO2 | cytosol | 2.2.1.6 | - | -
Ketol-acid reductoisomerase (2-Acetolactate) | (S)-2-Aceto-2-hydroxybutanoate + H+ + NADPH ⇌ (R)-2,3-Dihydroxy-3-methylpentanoate + NADP+ | cytosol | 1.1.1.86 | WP_005444083.1 | -
Dihydroxy-acid dehydratase (2,3-dihydroxy-3-methylpentanoate) | (R)-2,3-Dihydroxy-3-methylpentanoate → (S)-3-Methyl-2-oxopentanoate + H2O | cytosol | 4.2.1.9 | WP_005440836.1 or WP_005444079.1 | -

Subsystem: Valine, leucine, and isoleucine metabolism